B3GNT8: predicted functional interactions
Reactome functional interaction network. Organism: Homo sapiens.

B3GNT8 has a predicted functional interaction (classifier score) with B3GNT2 (0.96).